Mugineic acid biosynthesis

Organism: Capsicum annuum
Source: Plant Reactome R-CAN-9025754

Inferred computationally, by protein orthology, from the curated rice pathway; names of forms and residue numbers follow that pathway's proteins.

Parent pathway: Response to iron deficiency

Steps:

Step 1. Synthesis of SAM
Equation: L-Met + H2O + ATP -> PPi + AdoMet + Pi
Location: cytosol
Enzyme or catalyst: LOC107850602, methionine adenosyltransferase activity (EC 2.5.1.6)
Where:
  L-Met = L-methionine zwitterion
  AdoMet = S-adenosyl-L-methionine zwitterion

Members (1): LOC107850602